MapMan bin: Protein biosynthesis > ribosome biogenesis > large ribosomal subunit (LSU) > LSU proteome > component RPL41
Species: Phyllostachys edulis
Database: MapMan bin assignment (PLAZA 5.0)
Identifier: 17.1.2.1.44
Parent bin: Protein biosynthesis > ribosome biogenesis > large ribosomal subunit (LSU) > LSU proteome

Genes assigned to this bin (1):
- PH02Gene23401
